Malonyl-CoA biosynthesis in Ursus maritimus

Class: Lipid metabolism. Proteins placed by automatic annotation (unreviewed entries).

Sub-pathway: malonyl-CoA from acetyl-CoA
Step 1 of 1: acetyl-CoA carboxylase (EC 6.4.1.2). Genes: ACACA (A0A384CFM1), ACACB (A0A8M1EY00)
  hydrogencarbonate + acetyl-CoA + ATP = malonyl-CoA + ADP + phosphate + H(+) [RHEA:11308]
